# Coenzyme metabolism > NAD/NADP biosynthesis > de-novo pathway > quinolinate synthase

Organism: Prasinoderma coloniale
Source: MapMan bin assignment (PLAZA 5.0)

Genes assigned to this bin (1):
- PRCOL_00006555

Identifier: 7.9.1.2
Parent bin: Coenzyme metabolism > NAD/NADP biosynthesis > de-novo pathway
